Organism: Populus trichocarpa
Source: PlantGSEA

Genes (1):
- Potri.001G355800

Gene list: KEGG_ADENYLYLTRANSFERASE_AND_SULFURTRANSFERASE
adenylyltransferase and sulfurtransferase
